Methane metabolism in Zymoseptoria brevis
Subsystem of Zymoseptoria_brevis_gca_000966595.ASM96659v1-M-810.5470989025537 (icakin/zt-temperature-prothioconazole), a genome-scale metabolic model of Zymoseptoria brevis. It holds 4 reactions and 4 genes.
The model file names no subsystems; reactions are grouped by the subsystem or pathway that their identifiers have in BiGG, VMH, KEGG or MetaCyc, so a group may be only a fragment of its pathway.

1. S-(hydroxymethyl)glutathione dehydrogenase (1.1.1.284)
   S-(hydroxymethyl)glutathione(1-) + NAD(1-) -> S-formylglutathionate(1-) + H+ + NADH(2-)  (cytosol)
   Genes: KJX93596

2. S-Formylglutathione hydrolase (3.1.2.12)
   S-formylglutathionate(1-) + H2O -> formate + reduced glutathione  (cytosol)
   Genes: KJX96825

3. Methanol:oxygen oxidereductase (1.1.3.13)
   methanol + dioxygen -> formaldehyde + hydrogen peroxide  (peroxisome)
   Genes: KJX92180

4. S-(hydroxymethyl)glutathione formaldehyde-lyase (glutathione-forming)(4.4.1.22)
   formaldehyde + reduced glutathione -> S-(hydroxymethyl)glutathione(1-) + H+  (peroxisome)
   Genes: KJX92529